Sec pathway in Eubacterium eligens ATCC 27750

Genome GCF_000146185.1 (Clostridia); 6 of 9 orthologous groups present.

- SecA, Preprotein translocase subunit SecA (COG0653): EUBELI_RS01770 (WP_041687905.1, 855 aa)
- SecE, Preprotein translocase subunit SecE (COG0690): EUBELI_RS01330 (WP_012738550.1, 67 aa)
- SecY, Preprotein translocase subunit SecY (COG0201): EUBELI_RS01540 (WP_012738592.1, 439 aa)
- Srp, Signal recognition particle GTPase Srp/Ffh (COG0541): EUBELI_RS05085 (WP_012739289.1, 448 aa)
- FtsY, Signal recognition particle GTPase FtsY (COG0552): EUBELI_RS05105 (WP_012739293.1, 311 aa)
- YidC, Membrane protein insertase Oxa1/YidC/SpoIIIJ (COG0706): EUBELI_RS00550 (WP_012738385.1, 633 aa), EUBELI_RS09935 (WP_165437548.1, 412 aa)
Not found in this genome: SecB (COG1952), SecG (COG1314), Oxa1 (COG1422)
